Proximal tubule bicarbonate reclamation (SBML model, repository biomodels-net/path2models)

Organism: Homo sapiens
Annotated as: KEGG hsa04964

Model of “Proximal tubule bicarbonate reclamation” in “Homo sapiens (human)”
One of the major tasks of the renal proximal tubule (PT) is to secrete acid into the tubule lumen, thereby reabsorbing approximately 80% of the filtered bicarbonate (HCO3(-)), as well as generating "new HCO3(-)" for regulating blood pH. In the tubular lumen, filtered HCO3(-) combines with H(+) in a reaction catalyzed by CA IV. The CO2 thus produced rapidly diffuses into the tubular cells and is combined with water to produce intracellular H(+) and HCO3(-), catalyzed by soluble cytoplasmic CA II. HCO3(-) is then cotransported with Na(+) into blood via the NBC-1. The intracellular H(+) produced by CA II is secreted into the tubular lumen predominantly via the NHE-3. The PT creates the "new HCO3(-)" by taking glutamine and metabolizing it to two molecules each of NH4(+) and HCO3(-). The NH4(+) is excreted into the tubular lumen, and the HCO3(-) , which is "new HCO3(-) ," is returned to the blood, where it replaces the HCO3(-) lost earlier in the titration of nonvolatile acids.
Original Entry
KGML comment: “Creation date: May 21, 2010 11:16:26 +0900 (GMT+09:00)”
KGML version was: 0.71

Compartments: Proximal tubule bicarbonate reclamation (size 1)

Species
- Tight junction: symbol qual_Tight_junction; KEGG hsa04530; GO:0005923. Original Kegg Entry Tight junction - Homo sapiens (human)
- H2O: symbol qual_H2O; KEGG C00001; CHEBI:15377. Original Kegg Entry Water All given names: H2O Water Formula: H2O
- SLC9A3: symbol qual_SLC9A3; KEGG hsa:6550; GeneID 6550; OMIM:182307; Ensembl ENSG00000066230; UniProt P48764 SLC9A3; hgnc HGNC:11073. Original Kegg Entry Description for “SLC9A3, MGC126718, MGC126720, NHE3”: solute carrier family 9 (sodium/hydrogen exchanger), member 3
- SLC4A4: symbol qual_SLC4A4; KEGG hsa:8671; GeneID 8671; OMIM:603345; Ensembl ENSG00000080493; UniProt Q9Y6R1 SLC4A4; UniProt A5JJ20; hgnc HGNC:11030. Original Kegg Entry Description for “SLC4A4, DKFZp781H1314, HNBC1, KNBC, NBC1, NBC2, SLC4A5, hhNMC, pNBC”: solute carrier family 4, sodium bicarbonate cotransporter, member 4
- H+: symbol qual_H; KEGG C00080; CHEBI:15378. Original Kegg Entry Hydron All given names: H+ Hydron Formula: H
- Na+: symbol qual_Na; KEGG C01330; CHEBI:29101. Original Kegg Entry Sodium ion All given names: Sodium cation Na+ Sodium(1+) Sodium ion Formula: Na
- HCO3-: symbol qual_HCO3; KEGG C00288; CHEBI:17544. Original Kegg Entry Acid carbonate All given names: HCO3- Bicarbonate Hydrogencarbonate Acid carbonate Formula: HCO3
- CO2: symbol qual_CO2; KEGG C00011; CHEBI:16526. Original Kegg Entry Carbon dioxide All given names: CO2 Carbon dioxide Formula: CO2
- CA4: symbol qual_CA4; KEGG hsa:762; GeneID 762; OMIM:114760; Ensembl ENSG00000167434; UniProt P22748 CA4; UniProt Q6FHI7 CA4; hgnc HGNC:1375; EC 4.2.1.1. Original Kegg Entry Description for “CA4, CAIV, Car4, RP17”: carbonic anhydrase IV (EC:4.2.1.1)
- CA2: symbol qual_CA2; KEGG hsa:760; GeneID 760; OMIM:611492; Ensembl ENSG00000104267; UniProt P00918 CA2; hgnc HGNC:1373; EC 4.2.1.1. Original Kegg Entry Description for “CA2, CA-II, CAII, Car2”: carbonic anhydrase II (EC:4.2.1.1)
- Cl-: symbol qual_Cl; KEGG C00698; CHEBI:17996. Original Kegg Entry Chloride ion All given names: Cl- Chloride Chloride ion Formula: Cl
- L-Glutamine: symbol qual_LGlutamine; KEGG C00064; CHEBI:18050. Original Kegg Entry L-2-Aminoglutaramic acid All given names: L-Glutamine L-2-Aminoglutaramic acid Formula: C5H10N2O3
- Glutamate: symbol qual_Glutamate; KEGG C00025; CHEBI:16015. Original Kegg Entry Glutamate All given names: L-Glutamate L-Glutamic acid L-Glutaminic acid Glutamate Formula: C5H9NO4
- 2-Oxoglutarate: symbol qual_SId_Oxoglutarate; KEGG C00026; CHEBI:30915. Original Kegg Entry alpha-Ketoglutaric acid All given names: 2-Oxoglutarate Oxoglutaric acid 2-Ketoglutaric acid alpha-Ketoglutaric acid Formula: C5H6O5
- NH4OH: symbol qual_NH4OH; KEGG C01358; CHEBI:18219. Original Kegg Entry Ammonium hydroxide All given names: NH4OH Ammonium hydroxide Formula: NH4. OH
- alpha-D-Glucose: symbol qual_alphaDGlucose; KEGG C00267; CHEBI:17925. Original Kegg Entry alpha-D-Glucose Formula: C6H12O6
- NH3: symbol qual_NH3; KEGG C00014; CHEBI:16134. Original Kegg Entry Ammonia All given names: NH3 Ammonia Formula: NH3
- GLS: symbol qual_GLS; KEGG hsa:27165; KEGG hsa:2744; GeneID 27165; GeneID 2744; OMIM:606365; OMIM:138280; Ensembl ENSG00000135423; Ensembl ENSG00000115419. Original Kegg Entry Description for “GLS2, GA, GLS, LGA, MGC71567, hLGA”: glutaminase 2 (liver, mitochondrial) (EC:3.5.1.2) Description for “GLS, AAD20, DKFZp686O15119, FLJ10358, GLS1, KIAA0838”: glutaminase (EC:3.5.1.2)
- GLUD: symbol qual_GLUD; KEGG hsa:2746; KEGG hsa:2747; GeneID 2746; GeneID 2747; OMIM:138130; OMIM:300144; Ensembl ENSG00000148672; Ensembl ENSG00000182890. Original Kegg Entry Description for “GLUD1, GDH, GDH1, GLUD, MGC132003”: glutamate dehydrogenase 1 (EC:1.4.1.3) Description for “GLUD2, GDH2, GLUDP1”: glutamate dehydrogenase 2 (EC:1.4.1.3)
- FXYD2: symbol qual_FXYD2; KEGG hsa:23439; KEGG hsa:476; KEGG hsa:477; KEGG hsa:478; KEGG hsa:480; KEGG hsa:481; KEGG hsa:482; KEGG hsa:483. Original Kegg Entry Description for “ATP1B4”: ATPase, Na+/K+ transporting, beta 4 polypeptide Description for “ATP1A1, MGC3285, MGC51750”: ATPase, Na+/K+ transporting, alpha 1 polypeptide Description for “ATP1A2, FHM2, MGC59864, MHP2”: ATPase, Na+/K+ transporting, alpha 2 polypeptide (EC:3.6.3.9) Description for “ATP1A3, DYT12, MGC13276, RDP”: ATPase, Na+/K+ transporting, alpha 3 polypeptide Description for “ATP1A4, ATP1A1, ATP1AL2, MGC25056”: ATPase, Na+/K+ transporting, alpha 4 polypeptide (EC:3.6.3.9) Description for “ATP1B1, ATP1B, MGC1798”: ATPase, Na+/K+ transporting, beta 1 polypeptide
- K+: symbol qual_K; KEGG C00238; CHEBI:29103. Original Kegg Entry Potassium ion All given names: Potassium cation K+ Potassium(1+) Potassium ion Formula: K
- AQP1: symbol qual_AQP1; KEGG hsa:358; GeneID 358; OMIM:107776; Ensembl ENSG00000240583; UniProt P29972 AQP1; UniProt F5GY19 AQP1; UniProt E7EM69 AQP1; UniProt E9PC21 AQP1. Original Kegg Entry Description for “AQP1, AQP-CHIP, CHIP28, CO, MGC26324”: aquaporin 1 (Colton blood group)
- SLC38A3: symbol qual_SLC38A3; KEGG hsa:10991; GeneID 10991; OMIM:604437; UniProt Q99624 SLC38A3; hgnc HGNC:18044. Original Kegg Entry Description for “SLC38A3, G17, NAT1, SN1”: solute carrier family 38, member 3
- Glycolysis / Gluconeogenesis: symbol qual_Glycolysis__Gluconeogenesis; KEGG hsa00010; GO:0006096; GO:0006094. Original Kegg Entry Glycolysis / Gluconeogenesis - Homo sapiens (human)
- Citrate cycle (TCA cycle): symbol qual_Citrate_cycle_TCA_cycle; KEGG hsa00020; GO:0006099. Original Kegg Entry Citrate cycle (TCA cycle) - Homo sapiens (human)
- Malate: symbol qual_Malate; KEGG C00149; CHEBI:30797. Original Kegg Entry Malic acid All given names: (S)-Malate L-Malate L-Apple acid L-Malic acid L-2-Hydroxybutanedioic acid Malate Malic acid Formula: C4H6O5
- SLC25A10: symbol qual_SLC25A10; KEGG hsa:1468; GeneID 1468; OMIM:606794; Ensembl ENSG00000183048; UniProt Q9UBX3 SLC25A10; hgnc HGNC:10980. Original Kegg Entry Description for “SLC25A10, DIC”: solute carrier family 25 (mitochondrial carrier; dicarboxylate transporter), member 10
- Oxaloacetate: symbol qual_Oxaloacetate; KEGG C00036; CHEBI:30744. Original Kegg Entry keto-Oxaloacetate All given names: Oxaloacetate Oxalacetic acid Oxaloacetic acid 2-Oxobutanedioic acid Oxosuccinic acid keto-Oxaloacetate Formula: C4H4O5
- MDH1: symbol qual_MDH1; KEGG hsa:4190; GeneID 4190; OMIM:154200; Ensembl ENSG00000014641; UniProt P40925 MDH1; UniProt B7Z3I7 MDH1; UniProt F5H098 MDH1; UniProt B4DUN2 MDH1. Original Kegg Entry Description for “MDH1, MDH-s, MDHA, MGC:1375, MOR2”: malate dehydrogenase 1, NAD (soluble) (EC:1.1.1.37)
- PEP: symbol qual_PEP; KEGG C00074; CHEBI:18021; CHEBI:44897. Original Kegg Entry PEP All given names: Phosphoenolpyruvate Phosphoenolpyruvic acid PEP Formula: C3H5O6P
- PCK: symbol qual_PCK; KEGG hsa:5105; KEGG hsa:5106; GeneID 5105; GeneID 5106; OMIM:614168; OMIM:614095; Ensembl ENSG00000124253; Ensembl ENSG00000100889. Original Kegg Entry Description for “PCK1, MGC22652, PEPCK-C, PEPCK1, PEPCKC”: phosphoenolpyruvate carboxykinase 1 (soluble) (EC:4.1.1.32) Description for “PCK2, PEPCK, PEPCK-M, PEPCK2”: phosphoenolpyruvate carboxykinase 2 (mitochondrial) (EC:4.1.1.32)
- H2CO3: symbol qual_H2CO3; KEGG C01353; CHEBI:28976. Original Kegg Entry H2CO3 All given names: Carbonic acid Dihydrogen carbonate H2CO3 Formula: H2CO3

Logical rules
- GLUD: 
   inputs: GLS (regulates)
- PCK: 
   inputs: MDH1 (regulates)